Propanoate degradation in Moraxella pluranimalium

Class: Organic acid metabolism. Proteins placed by automatic annotation (unreviewed entries).

Member: aconitate hydratase (EC 4.2.1.3); 2-methylisocitrate dehydratase (EC 4.2.1.99). Genes: B0680_01230 (A0A1T0CT02)
  citrate = D-threo-isocitrate [RHEA:10336]
  (2S,3R)-3-hydroxybutane-1,2,3-tricarboxylate = 2-methyl-cis-aconitate + H2O [RHEA:17941]
Member: methylisocitrate lyase (EC 4.1.3.30). Genes: prpB (B0680_04765, A0A1T0CQ04)
  (2S,3R)-3-hydroxybutane-1,2,3-tricarboxylate = pyruvate + succinate [RHEA:16809]
